7,8-dihydroneopterin triphosphate biosynthesis in Roseivivax lentus

Class: Cofactor biosynthesis. Proteins placed by automatic annotation (unreviewed entries).

Sub-pathway: 7,8-dihydroneopterin triphosphate from GTP
Step 1 of 1: GTP cyclohydrolase I (EC 3.5.4.16). Genes: folE2 (SAMN05421759_10882, A0A1N7NGU0)
  GTP + H2O = 7,8-dihydroneopterin 3'-triphosphate + formate + H(+) [RHEA:17473]
